627089.4 (emmamglass/ProbioticsAndWomensHealth): Chloroalkane and chloroalkene degradation
Organism: Mycobacterium simulans
8 reactions and 31 genes.
The model file names no subsystems; reactions are grouped by the subsystem or pathway that their identifiers have in BiGG, VMH, KEGG or MetaCyc, so a group may be only a fragment of its pathway.
Identifiers like mmi:MMAR_4322 are KEGG genes, often of other species, which seem to stand in for this genome's matching genes.

1. Chloroacetaldehyde:NAD+ oxidoreductase, EC 1.2.1.-, 1.2.1.3
   2-Chloroethanal + H2O + NAD <=> Chloroacetic acid + NADH + 2 H+  (cytosol)
   Genes: mmi:MMAR_4322 or mkn:MKAN_16665 or mit:OCO_12500 or mkn:MKAN_20970 or pspw:BJG93_18705 or mkn:MKAN_09825 or mhad:B586_01640 or mkn:MKAN_11260 or mrh:MycrhN_2723 or mkn:MKAN_05790

2. Reduced Ferredoxin:Acetylene Oxidoreductase (Atp-Hydrolysing), EC 1.18.6.1
   Ethyne + H2O + ATP + H+ + Reducedferredoxin <=> Ethylene + ADP + Phosphate + Oxidizedferredoxin  (cytosol)
   Genes: mig:Metig_1419 or cpat:CLPA_c33550 or geo:Geob_2455

3. cis-1,3-Dichloropropene chlorohydrolase, EC 3.8.1.5
   cis-1,3-Dichloropropene + H2O <=> H+ + Cl- + cis-3-Chloro-2-propene-1-ol  (cytosol)
   Genes: ome:OLMES_3894 or rhoz:GXP67_10580 or lmb:C9I47_2934 or mrh:MycrhN_3875 or mhad:B586_11785

4. 1,2-Dichloroethane halidohydrolase, EC 3.8.1.5
   Dutch liquid + H2O <=> 2-Chloroethanol + H+ + Cl-  (cytosol)
   Genes: ome:OLMES_3894 or rhoz:GXP67_10580 or lmb:C9I47_2934 or mrh:MycrhN_3875 or mhad:B586_11785

5. trans-1,3-Dichloropropene chlorohydrolase, EC 3.8.1.5
   trans-1,3-Dichloropropene + H2O <=> trans-3-Chloro-2-propene-1-ol + H+ + Cl-  (cytosol)
   Genes: ome:OLMES_3894 or rhoz:GXP67_10580 or lmb:C9I47_2934 or mrh:MycrhN_3875 or mhad:B586_11785

6. cis-3-Chloro-2-propene-1-ol:NAD+ oxidoreductase, EC 1.1.1.1
   cis-3-Chloro-2-propene-1-ol + NAD <=> NADH + H+ + cis-3-Chloroallyl aldehyde  (cytosol)
   Genes: mia:OCU_26730 or cbw:RR42_s2823 or nad:NCTC11293_04167 or efa:EF0111 or rpb:RPB_1148 or mcz:BN45_40005 or mmi:MMAR_2782 or mnv:MNVI_18740 or bts:Btus_1061 or mhad:B586_05040 or efd:EFD32_0104 or mnv:MNVI_44860

7. rxn06890, EC 1.2.1.3
   cis-3-Chloroallyl aldehyde + H2O => cis-3-Chloroacrylic acid + 3 H+  (cytosol)
   Genes: mmi:MMAR_4322 or mkn:MKAN_16665 or mit:OCO_12500 or mkn:MKAN_20970 or pspw:BJG93_18705 or mkn:MKAN_09825 or mhad:B586_01640 or mkn:MKAN_11260 or mrh:MycrhN_2723 or mkn:MKAN_05790

8. ethylene oxide hydrolase, EC 3.3.2.10
   1,2-Ethanediol => Ethylene oxide + H2O  (cytosol)
   Genes: tbh:Tbon_07320

Genes: mmi:MMAR_4322, mkn:MKAN_16665, mit:OCO_12500, mkn:MKAN_20970, pspw:BJG93_18705, mkn:MKAN_09825, mhad:B586_01640, mkn:MKAN_11260, mrh:MycrhN_2723, mkn:MKAN_05790, mig:Metig_1419, cpat:CLPA_c33550, geo:Geob_2455, mia:OCU_26730, cbw:RR42_s2823, nad:NCTC11293_04167, efa:EF0111, rpb:RPB_1148, mcz:BN45_40005, mmi:MMAR_2782, mnv:MNVI_18740, bts:Btus_1061, mhad:B586_05040, efd:EFD32_0104, mnv:MNVI_44860, ome:OLMES_3894, rhoz:GXP67_10580, lmb:C9I47_2934, mrh:MycrhN_3875, mhad:B586_11785, tbh:Tbon_07320